# Carubv10015099m.g targets

Organism: Capsella rubella
Source: PlantRegMap
Method: promoter scan with the factor's binding motif, no further support

Genes with the motif in their promoter (422):
Carubv10000013m.g, Carubv10000089m.g, Carubv10000113m.g, Carubv10000119m.g, Carubv10000132m.g, Carubv10000252m.g, Carubv10000300m.g, Carubv10000493m.g, Carubv10000553m.g, Carubv10000694m.g, Carubv10000754m.g, Carubv10000845m.g, Carubv10000868m.g, Carubv10000931m.g, Carubv10000975m.g, Carubv10000989m.g, Carubv10001022m.g, Carubv10001097m.g, Carubv10001319m.g, Carubv10001396m.g, Carubv10001442m.g, Carubv10001587m.g, Carubv10001654m.g, Carubv10001739m.g, Carubv10001772m.g,
Carubv10001846m.g, Carubv10001860m.g, Carubv10001947m.g, Carubv10001963m.g, Carubv10001972m.g, Carubv10002019m.g, Carubv10002052m.g, Carubv10002172m.g, Carubv10002195m.g, Carubv10002205m.g, Carubv10002258m.g, Carubv10002343m.g, Carubv10002386m.g, Carubv10002399m.g, Carubv10002411m.g, Carubv10002448m.g, Carubv10002591m.g, Carubv10002620m.g, Carubv10002661m.g, Carubv10002664m.g, Carubv10002702m.g, Carubv10002878m.g, Carubv10003146m.g, Carubv10003166m.g, Carubv10003223m.g,
Carubv10003236m.g, Carubv10003319m.g, Carubv10003320m.g, Carubv10003451m.g, Carubv10003609m.g, Carubv10003615m.g, Carubv10003657m.g, Carubv10003667m.g, Carubv10003683m.g, Carubv10003799m.g, Carubv10003875m.g, Carubv10003934m.g, Carubv10003949m.g, Carubv10003951m.g, Carubv10003991m.g, Carubv10004075m.g, Carubv10004099m.g, Carubv10004278m.g, Carubv10004340m.g, Carubv10004358m.g, Carubv10004533m.g, Carubv10004576m.g, Carubv10004698m.g, Carubv10004718m.g, Carubv10004848m.g,
Carubv10004953m.g, Carubv10005071m.g, Carubv10005168m.g, Carubv10005315m.g, Carubv10005363m.g, Carubv10005373m.g, Carubv10005586m.g, Carubv10005738m.g, Carubv10005840m.g, Carubv10005879m.g, Carubv10005893m.g, Carubv10005933m.g, Carubv10005945m.g, Carubv10005955m.g, Carubv10005956m.g, Carubv10005960m.g, Carubv10005965m.g, Carubv10005966m.g, Carubv10006004m.g, Carubv10006008m.g, Carubv10006216m.g, Carubv10006227m.g, Carubv10006287m.g, Carubv10006289m.g, Carubv10006322m.g,
Carubv10006373m.g, Carubv10006388m.g, Carubv10006442m.g, Carubv10006459m.g, Carubv10006543m.g, Carubv10006641m.g, Carubv10006675m.g, Carubv10006755m.g, Carubv10007143m.g, Carubv10007214m.g, Carubv10007452m.g, Carubv10007466m.g, Carubv10007480m.g, Carubv10007484m.g, Carubv10007555m.g, Carubv10007559m.g, Carubv10007561m.g, Carubv10007569m.g, Carubv10007662m.g, Carubv10007709m.g, Carubv10007745m.g, Carubv10007759m.g, Carubv10007862m.g, Carubv10007877m.g, Carubv10008208m.g,
Carubv10008271m.g, Carubv10008370m.g, Carubv10008392m.g, Carubv10008456m.g, Carubv10008488m.g, Carubv10008500m.g, Carubv10008518m.g, Carubv10008627m.g, Carubv10008694m.g, Carubv10008703m.g, Carubv10008735m.g, Carubv10008742m.g, Carubv10008754m.g, Carubv10008787m.g, Carubv10008816m.g, Carubv10008910m.g, Carubv10008923m.g, Carubv10009131m.g, Carubv10009211m.g, Carubv10009229m.g, Carubv10009265m.g, Carubv10009290m.g, Carubv10009356m.g, Carubv10009369m.g, Carubv10009400m.g,
Carubv10009428m.g, Carubv10009454m.g, Carubv10009500m.g, Carubv10009509m.g, Carubv10009548m.g, Carubv10009575m.g, Carubv10009591m.g, Carubv10009662m.g, Carubv10009667m.g, Carubv10009705m.g, Carubv10009900m.g, Carubv10009992m.g, Carubv10010022m.g, Carubv10010070m.g, Carubv10010194m.g, Carubv10010235m.g, Carubv10010238m.g, Carubv10010243m.g, Carubv10010287m.g, Carubv10010295m.g, Carubv10010350m.g, Carubv10010488m.g, Carubv10010695m.g, Carubv10010789m.g, Carubv10010869m.g,
Carubv10010950m.g, Carubv10010991m.g, Carubv10011050m.g, Carubv10011108m.g, Carubv10011137m.g, Carubv10011243m.g, Carubv10011330m.g, Carubv10011715m.g, Carubv10011764m.g, Carubv10011834m.g, Carubv10011889m.g, Carubv10011942m.g, Carubv10011983m.g, Carubv10011995m.g, Carubv10012169m.g, Carubv10012179m.g, Carubv10012217m.g, Carubv10012219m.g, Carubv10012299m.g, Carubv10012338m.g, Carubv10012451m.g, Carubv10012470m.g, Carubv10012704m.g, Carubv10012789m.g, Carubv10012948m.g,
Carubv10012953m.g, Carubv10013059m.g, Carubv10013221m.g, Carubv10013266m.g, Carubv10013284m.g, Carubv10013287m.g, Carubv10013368m.g, Carubv10013610m.g, Carubv10013659m.g, Carubv10013721m.g, Carubv10013778m.g, Carubv10013977m.g, Carubv10014032m.g, Carubv10014064m.g, Carubv10014217m.g, Carubv10014463m.g, Carubv10014494m.g, Carubv10014529m.g, Carubv10014536m.g, Carubv10014607m.g, Carubv10014669m.g, Carubv10014696m.g, Carubv10014703m.g, Carubv10014710m.g, Carubv10014735m.g,
Carubv10014782m.g, Carubv10014823m.g, Carubv10015111m.g, Carubv10015152m.g, Carubv10015162m.g, Carubv10015226m.g, Carubv10015307m.g, Carubv10015315m.g, Carubv10015337m.g, Carubv10015538m.g, Carubv10015577m.g, Carubv10015610m.g, Carubv10015820m.g, Carubv10015825m.g, Carubv10016055m.g, Carubv10016141m.g, Carubv10016216m.g, Carubv10016288m.g, Carubv10016317m.g, Carubv10016622m.g, Carubv10016663m.g, Carubv10016760m.g, Carubv10016995m.g, Carubv10017031m.g, Carubv10017063m.g,
Carubv10017088m.g, Carubv10017314m.g, Carubv10017429m.g, Carubv10017459m.g, Carubv10017560m.g, Carubv10017586m.g, Carubv10017712m.g, Carubv10017817m.g, Carubv10017885m.g, Carubv10017968m.g, Carubv10018009m.g, Carubv10018022m.g, Carubv10018087m.g, Carubv10018114m.g, Carubv10018189m.g, Carubv10018194m.g, Carubv10018407m.g, Carubv10018611m.g, Carubv10018676m.g, Carubv10018678m.g, Carubv10018836m.g, Carubv10018889m.g, Carubv10018900m.g, Carubv10019005m.g, Carubv10019022m.g,
Carubv10019067m.g, Carubv10019100m.g, Carubv10019121m.g, Carubv10019269m.g, Carubv10019297m.g, Carubv10019326m.g, Carubv10019377m.g, Carubv10019452m.g, Carubv10019455m.g, Carubv10019584m.g, Carubv10019658m.g, Carubv10019687m.g, Carubv10019905m.g, Carubv10019926m.g, Carubv10020045m.g, Carubv10020059m.g, Carubv10020143m.g, Carubv10020251m.g, Carubv10020274m.g, Carubv10020465m.g, Carubv10020491m.g, Carubv10020519m.g, Carubv10020537m.g, Carubv10020543m.g, Carubv10020606m.g,
Carubv10020667m.g, Carubv10020680m.g, Carubv10020893m.g, Carubv10020898m.g, Carubv10020920m.g, Carubv10020983m.g, Carubv10021024m.g, Carubv10021135m.g, Carubv10021331m.g, Carubv10021334m.g, Carubv10021370m.g, Carubv10021393m.g, Carubv10021422m.g, Carubv10021427m.g, Carubv10021470m.g, Carubv10021535m.g, Carubv10021553m.g, Carubv10021586m.g, Carubv10021598m.g, Carubv10021608m.g, Carubv10021672m.g, Carubv10021682m.g, Carubv10021686m.g, Carubv10021748m.g, Carubv10021756m.g,
Carubv10021757m.g, Carubv10021764m.g, Carubv10021884m.g, Carubv10021929m.g, Carubv10022002m.g, Carubv10022012m.g, Carubv10022072m.g, Carubv10022214m.g, Carubv10022327m.g, Carubv10022361m.g, Carubv10022392m.g, Carubv10022440m.g, Carubv10022575m.g, Carubv10022597m.g, Carubv10022856m.g, Carubv10022879m.g, Carubv10023118m.g, Carubv10023136m.g, Carubv10023317m.g, Carubv10023370m.g, Carubv10023435m.g, Carubv10023443m.g, Carubv10023584m.g, Carubv10023588m.g, Carubv10023728m.g,
Carubv10023764m.g, Carubv10023958m.g, Carubv10024243m.g, Carubv10024485m.g, Carubv10024562m.g, Carubv10024585m.g, Carubv10024601m.g, Carubv10024659m.g, Carubv10024833m.g, Carubv10024942m.g, Carubv10024949m.g, Carubv10025008m.g, Carubv10025009m.g, Carubv10025010m.g, Carubv10025015m.g, Carubv10025017m.g, Carubv10025034m.g, Carubv10025100m.g, Carubv10025224m.g, Carubv10025231m.g, Carubv10025242m.g, Carubv10025360m.g, Carubv10025525m.g, Carubv10025526m.g, Carubv10025655m.g,
Carubv10025661m.g, Carubv10025694m.g, Carubv10025803m.g, Carubv10025837m.g, Carubv10025875m.g, Carubv10025920m.g, Carubv10026123m.g, Carubv10026208m.g, Carubv10026279m.g, Carubv10026326m.g, Carubv10026376m.g, Carubv10026389m.g, Carubv10026400m.g, Carubv10026432m.g, Carubv10026445m.g, Carubv10026576m.g, Carubv10026608m.g, Carubv10026678m.g, Carubv10026890m.g, Carubv10026939m.g, Carubv10026954m.g, Carubv10027121m.g, Carubv10027125m.g, Carubv10027151m.g, Carubv10027214m.g,
Carubv10027219m.g, Carubv10027245m.g, Carubv10027252m.g, Carubv10027264m.g, Carubv10027278m.g, Carubv10027308m.g, Carubv10027343m.g, Carubv10027429m.g, Carubv10027726m.g, Carubv10027861m.g, Carubv10028115m.g, Carubv10028186m.g, Carubv10028215m.g, Carubv10028221m.g, Carubv10028247m.g, Carubv10028287m.g, Carubv10028426m.g, Carubv10028456m.g, Carubv10028525m.g, Carubv10028570m.g, Carubv10028629m.g, Carubv10028689m.g
